Rheumatoid arthritis - Pteropus alecto (black flying fox)
KEGG pathway pale05323
Organism: Pteropus alecto (black flying fox) (Eukaryotes > Animals > Mammals > Chiroptera)
Genes are placed on KEGG's reference pathway by orthology. The organism may not use every step.
Class: Human Diseases > Immune disease

Rheumatoid arthritis (RA) is a chronic autoimmune joint disease where persistent inflammation affects bone remodeling leading to progressive bone destruction. In RA, abnormal activation of the immune system elevates pro-inflammatory cytokines and chemokines levels, which can promote synovial angiogenesis and leukocyte infiltration. The synovium forms a hyperplastic pannus with infiltrated macrophage-like and fibroblast-like synoviocytes and invades joints by secreting proteinases and inducing osteoclast differentiation.

## Interactions and regulation (reference wiring, genes placed by orthology)
CD80/CD86 activates CD28 and CTLA4.
VEGFA activates FLT1/112469042 [FLT1].
ANGPT1 binds TEK.
102883286 [MHC2] group (102883286 [MHC2], 102883801 [MHC2], 102884055 [MHC2], 102890716 [MHC2], 102892493 [MHC2], 102892903 [MHC2], 102894815 [MHC2], 102895309 [MHC2], 102895566 [MHC2], 102895822 [MHC2], 102896083 [MHC2]) activates 102891942 [TRBV]/102898423 [TRBV].
ITGAL/ITGB2 binds ICAM1.
TLR2/TLR4 indirectly activates JUN/FOS.
TNFSF11 activates TNFRSF11A.

## Genes
102882918: cathepsin L1 [K01365; EC 3.4.22.15]
102893228: cathepsin L1 [K01365; EC 3.4.22.15]
CTSK (102885198): cathepsin K isoform X1 [K01371; EC 3.4.22.38]
MMP1 (102893881): interstitial collagenase [K01388; EC 3.4.24.7]
102886139: stromelysin-1 [K01394; EC 3.4.24.17]
ATP6V1H (102877787): V-type H+-transporting ATPase subunit H [K02144]
ATP6V1A (102898547): V-type proton ATPase catalytic subunit A isoform X1 [K02145; EC 7.1.2.2]
ATP6V0D2 (102880051): V-type proton ATPase subunit d 2 [K02146]
ATP6V0D1 (102897422): V-type proton ATPase subunit d 1 isoform X1 [K02146]
ATP6V1B1 (102887242): V-type proton ATPase subunit B, kidney isoform [K02147]
ATP6V1B2 (102893119): V-type proton ATPase subunit B, brain isoform [K02147]
ATP6V1C1 (102890587): V-type H+-transporting ATPase subunit C [K02148]
ATP6V1C2 (102896778): V-type H+-transporting ATPase subunit C [K02148]
ATP6V1D (102884247): V-type H+-transporting ATPase subunit D [K02149]
ATP6V1E1 (102886616): V-type H+-transporting ATPase subunit E [K02150]
ATP6V1E2 (102893649): V-type H+-transporting ATPase subunit E [K02150]
ATP6V1F (102893895): V-type H+-transporting ATPase subunit F [K02151]
ATP6V1G1 (102878674): V-type H+-transporting ATPase subunit G [K02152]
ATP6V1G2 (102888292): V-type H+-transporting ATPase subunit G [K02152]
ATP6V1G3 (102892301): V-type H+-transporting ATPase subunit G [K02152]
ATP6V0E1 (102895213): V-type H+-transporting ATPase subunit e [K02153]
ATP6V0A4 (102881960): V-type proton ATPase 116 kDa subunit a isoform X1 [K02154]
ATP6V0A1 (102883439): V-type proton ATPase 116 kDa subunit a isoform X1 [K02154]
TCIRG1 (102887580): V-type proton ATPase 116 kDa subunit a [K02154]
ATP6V0A2 (102896777): V-type proton ATPase 116 kDa subunit a isoform X1 [K02154]
ATP6V0C (102898261): V-type H+-transporting ATPase 16kDa proteolipid subunit [K02155]
TNF (102887632): tumor necrosis factor [K03156]
LTB (102886865): lymphotoxin-beta isoform X1 [K03157]
ATP6V0B (102884072): V-type H+-transporting ATPase 21kDa proteolipid subunit [K03661]
ATP6AP1 (102891300): V-type proton ATPase subunit S1 [K03662]
FOS (102891428): proto-oncogene c-Fos [K04379]
IL1A (102892998): interleukin-1 alpha [K04383]
JUN (102896121): transcription factor AP-1 [K04448]
IL1B (102893238): interleukin-1 beta [K04519]
IFNG (102882436): interferon gamma precursor [K04687]
FLT1 (102891095): vascular endothelial growth factor receptor 1 isoform X2 [K05096; EC 2.7.10.1]
112469042: vascular endothelial growth factor receptor kdr-like [K05096; EC 2.7.10.1]
TEK (102894883): angiopoietin-1 receptor [K05121; EC 2.7.10.1]
TNFRSF11A (102886170): tumor necrosis factor receptor superfamily member 11A [K05147]
PTH (102892724): LOW QUALITY PROTEIN: parathyroid hormone [K05261]
IL6 (102895746): interleukin-6 [K05405]
102894292: C-C motif chemokine 3 [K05408]
102898804: C-C motif chemokine 3 [K05408]
CD80 (102893707): T-lymphocyte activation antigen CD80 [K05412]
CD86 (102897001): T-lymphocyte activation antigen CD86 [K05413]
IL11 (102887342): interleukin-11 isoform X2 [K05417]
IL23A (102879394): interleukin-23 subunit alpha [K05426]
CSF2 (102893042): granulocyte-macrophage colony-stimulating factor [K05427]
IL15 (102887558): interleukin-15 isoform X2 [K05433]
VEGFA (102890394): vascular endothelial growth factor A isoform X2 [K05448]
CSF1 (102894339): macrophage colony-stimulating factor 1 isoform X2 [K05453]
ANGPT1 (102886671): angiopoietin-1 isoform X2 [K05465]
TNFSF11 (102896284): tumor necrosis factor ligand superfamily member 11 [K05473]
TNFSF13 (102886528): tumor necrosis factor ligand superfamily member 13 isoform X1 [K05475]
TNFSF13B (102887575): tumor necrosis factor ligand superfamily member 13B [K05476]
IL18 (102885001): interleukin-18 [K05482]
IL17A (102898906): interleukin-17A [K05489]
102886142: C-X-C motif chemokine 1/2/3 [K05505]
102886385: C-X-C motif chemokine 1/2/3 [K05505]
102893266: C-X-C motif chemokine 1/2/3 [K05505]
102892780: C-X-C motif chemokine 5/6 [K05506]
ITGAL (102879417): integrin alpha-L isoform X1 [K05718]
ITGB2 (102896231): integrin beta-2 [K06464]
CD28 (102884019): T-cell-specific surface glycoprotein CD28 [K06470]
ICAM1 (102897326): intercellular adhesion molecule 1 [K06490]
CTLA4 (102884443): cytotoxic T-lymphocyte protein 4 [K06538]
102883286: LOW QUALITY PROTEIN: HLA class II histocompatibility antigen, DP beta 1 chain [K06752]
102883801: rano class II histocompatibility antigen, A beta chain-like [K06752]
102884055: DLA class II histocompatibility antigen, DR-1 beta chain-like [K06752]
102890716: HLA class II histocompatibility antigen, DO alpha chain [K06752]
102892493: HLA class II histocompatibility antigen, DM alpha chain isoform X3 [K06752]
102892903: HLA class II histocompatibility antigen, DM beta chain [K06752]
102894815: HLA class II histocompatibility antigen, DO beta chain [K06752]
102895309: HLA class II histocompatibility antigen, DQ alpha 2 chain-like [K06752]
102895566: HLA class II histocompatibility antigen, DQ beta 1 chain-like [K06752]
102895822: HLA class II histocompatibility antigen, DQ alpha 2 chain [K06752]
102896083: HLA class II histocompatibility antigen, DR alpha chain [K06752]
102892050: immunoglobulin heavy chain [K06856]
CXCL8 (102892534): interleukin-8 [K10030]
CXCL12 (102881363): stromal cell-derived factor 1 isoform X1 [K10031]
TLR2 (102893057): toll-like receptor 2 precursor [K10159]
TLR4 (102897365): toll-like receptor 4 precursor [K10160]
102891942: T-cell receptor beta chain V region [K10785]
102898423: T-cell receptor beta chain V region [K10785]
CCL5 (102878371): C-C motif chemokine 5 [K12499]
TGFB1 (102884154): transforming growth factor beta-1 [K13375]
TGFB2 (102881295): transforming growth factor beta-2 isoform X2 [K13376]
TGFB3 (102893304): transforming growth factor beta-3 [K13377]
ACP5 (102883788): tartrate-resistant acid phosphatase type 5 [K14379; EC 3.1.3.2]
102883786: C-C motif chemokine 2 [K14624]
CCL20 (102889711): C-C motif chemokine 20 isoform X1 [K14625]
